Vitamin B6 metabolism - Actibacterium sp. EMB200-NS6
KEGG pathway con00750
Organism: Actibacterium sp. EMB200-NS6 (Prokaryotes > Bacteria > Alphaproteobacteria > Actibacterium)
Projected from a reference pathway through KEGG orthologs, so not all of it need apply to this organism.
Only part of this genome's gene assignments is listed here.
Class: Metabolism > Metabolism of cofactors and vitamins

Pyridoxal phosphate biosynthesis, erythrose-4P => pyridoxal-P (module M00124, partly present)
1. D-Erythrose 4-phosphate <=> 4-Phospho-D-erythronate. Reaction R01825.
2. 4-Phospho-D-erythronate <=> 2-Oxo-3-hydroxy-4-phosphobutanoate. Reaction R04210.
3. 2-Oxo-3-hydroxy-4-phosphobutanoate <=> O-Phospho-4-hydroxy-L-threonine. O-Phospho-4-hydroxy-L-threonine + 2-Oxoglutarate <=> 2-Oxo-3-hydroxy-4-phosphobutanoate + L-Glutamate (R05085, EC 2.6.1.52). Catalysed by phosphoserine aminotransferase: TQ29_01110.
4. O-Phospho-4-hydroxy-L-threonine => 2-Amino-3-oxo-4-phosphonooxybutyrate. O-Phospho-4-hydroxy-L-threonine + NAD+ <=> 2-Amino-3-oxo-4-phosphonooxybutyrate + NADH + H+ (R05681, EC 1.1.1.262). Catalysed by 4-hydroxythreonine-4-phosphate dehydrogenase: TQ29_07525.
5. 2-Amino-3-oxo-4-phosphonooxybutyrate => 3-Amino-2-oxopropyl phosphate. 2-Amino-3-oxo-4-phosphonooxybutyrate <=> 3-Amino-2-oxopropyl phosphate + CO2 (R07406, EC 1.1.1.262). Catalysed by 4-hydroxythreonine-4-phosphate dehydrogenase: TQ29_07525.
6. 3-Amino-2-oxopropyl phosphate => Pyridoxine phosphate. 3-Amino-2-oxopropyl phosphate + 1-Deoxy-D-xylulose 5-phosphate <=> Pyridoxine phosphate + Orthophosphate + 2 H2O (R05838, EC 2.6.99.2). Catalysed by pyridoxine 5-phosphate synthase: TQ29_01705.
7. Pyridoxine phosphate => Pyridoxal phosphate. Pyridoxine phosphate + Oxygen <=> Hydrogen peroxide + Pyridoxal phosphate (R00278, EC 1.4.3.5). Catalysed by pyridoxamine 5'-phosphate oxidase: TQ29_10535.

Further reactions
  O-Phospho-4-hydroxy-L-threonine => 4-Hydroxy-L-threonine. O-Phospho-4-hydroxy-L-threonine + H2O <=> 4-Hydroxy-L-threonine + Orthophosphate (R05086, EC 4.2.3.1). Catalysed by threonine synthase: TQ29_05485.
  Pyridoxine <=> Pyridoxal. Pyridoxine + Oxygen <=> Pyridoxal + Hydrogen peroxide (R01711, EC 1.1.3.12, 1.4.3.5). Catalysed by pyridoxamine 5'-phosphate oxidase: TQ29_10535; pyridoxine 4-oxidase: TQ29_16085.
  Pyridoxamine phosphate => Pyridoxal phosphate. Pyridoxamine phosphate + H2O + Oxygen <=> Pyridoxal phosphate + Ammonia + Hydrogen peroxide (R00277, EC 1.4.3.5). Catalysed by pyridoxamine 5'-phosphate oxidase: TQ29_10535.
  Pyridoxamine <=> Pyridoxal. Pyridoxamine + H2O + Oxygen <=> Pyridoxal + Ammonia + Hydrogen peroxide (R01710, EC 1.4.3.5). Catalysed by pyridoxamine 5'-phosphate oxidase: TQ29_10535.
  Pyridoxamine <=> Pyridoxal. Pyridoxamine + Pyruvate <=> Pyridoxal + L-Alanine (R01712, EC 2.6.1.30). Catalysed by pyridoxamine---pyruvate transaminase: TQ29_16075.
